Organism: Bifidobacterium eulemuris. Proteins placed by automatic annotation (unreviewed entries).

Member: thymidylate synthase (EC 2.1.1.45). Genes: thyA (BE0216_04850, A0A7L9STM0)
  dUMP + (6R)-5,10-methylene-5,6,7,8-tetrahydrofolate = 7,8-dihydrofolate + dTMP [RHEA:12104]

Pathway: dTTP biosynthesis (pyrimidine metabolism) in Bifidobacterium eulemuris.
